# Starch and sucrose metabolism - Paraburkholderia kirstenboschensis
KEGG pathway pkf00500
Organism: Paraburkholderia kirstenboschensis (Prokaryotes > Bacteria > Betaproteobacteria > Paraburkholderia)
Genes are placed on KEGG's reference pathway by orthology. The organism may not use every step.
Class: Metabolism > Carbohydrate metabolism

Trehalose biosynthesis, D-glucose-1P => trehalose (module M00565, complete in this genome)
(1) D-Glucose 1-phosphate => ADP-glucose. ATP + D-Glucose 1-phosphate <=> Diphosphate + ADP-glucose (R00948, EC 2.7.7.27). Catalysed by glucose-1-phosphate adenylyltransferase: glgC (RW095_30305).
(2) ADP-glucose => Amylose. ADP-glucose + Amylose <=> ADP + Amylose (R02421, EC 2.4.1.21). Catalysed by starch synthase: glgA (RW095_21185), glgA (RW095_30310).
(3) Amylose <=> Starch (R02110, EC 2.4.1.18). Catalysed by 1,4-alpha-glucan branching enzyme: glgB (RW095_16235).
(4) Starch => Maltodextrin. Starch + n H2O <=> (n+1) Maltodextrin (R11261, EC 3.2.1.68). Catalysed by isoamylase: glgX (RW095_16230), RW095_18270, glgX (RW095_21325).
(5) Maltodextrin <=> 1-alpha-D-[(1->4)-alpha-D-Glucosyl](n-1)-alpha-D-glucopyranoside (R01824, EC 5.4.99.15). Catalysed by (1->4)-alpha-D-glucan 1-alpha-D-glucosylmutase: treY (RW095_16215).
(6) 1-alpha-D-[(1->4)-alpha-D-Glucosyl](n-1)-alpha-D-glucopyranoside => alpha,alpha-Trehalose. 1-alpha-D-[(1->4)-alpha-D-Glucosyl](n-1)-alpha-D-glucopyranoside + H2O <=> alpha,alpha-Trehalose + Maltodextrin (R11256, EC 3.2.1.141). Catalysed by maltooligosyltrehalose trehalohydrolase: treZ (RW095_16225).

Glycogen degradation, glycogen => glucose-6P (module M00855, partly present)
(1) Starch => D-Glucose 1-phosphate. Starch + Orthophosphate <=> Amylose + D-Glucose 1-phosphate (R02111, EC 2.4.1.1). Catalysed by glycogen phosphorylase: RW095_18265, RW095_11860; 4-alpha-glucanotransferase: malQ (RW095_16220).
(2) D-Glucose 1-phosphate <=> D-Glucose 6-phosphate (R08639, EC 5.4.2.2). Catalysed by phosphomannomutase / phosphoglucomutase: RW095_39100.

Further reactions
* D-Glucose 1-phosphate => UDP-glucose. UTP + D-Glucose 1-phosphate <=> Diphosphate + UDP-glucose (R00289, EC 2.7.7.9). Catalysed by UTP--glucose-1-phosphate uridylyltransferase: galU (RW095_24325), galU (RW095_27985).
* D-Glucose => D-Glucose 6-phosphate. ATP + D-Glucose <=> ADP + D-Glucose 6-phosphate (R00299, EC 2.7.1.2). Catalysed by glucokinase: RW095_39565.
* alpha,alpha-Trehalose => D-Glucose. alpha,alpha-Trehalose + H2O <=> 2 D-Glucose (R00010, EC 3.2.1.28). Catalysed by alpha,alpha-trehalase: treF (RW095_20980), treA (RW095_21120).
* D-Glucose 6-phosphate <=> D-Fructose 6-phosphate (R00771, EC 5.3.1.9). Catalysed by glucose-6-phosphate isomerase: pgi (RW095_27700); glucose-6-phosphate isomerase, archaeal: RW095_08460.
* UDP-glucose + D-Glucose 6-phosphate => alpha,alpha'-Trehalose 6-phosphate. UDP-glucose + alpha-D-Glucose 6-phosphate <=> UDP + alpha,alpha'-Trehalose 6-phosphate (R02737, EC 2.4.1.15). Catalysed by trehalose 6-phosphate synthase: otsA (RW095_23945), otsA (RW095_27850), otsA (RW095_40010).
* alpha,alpha'-Trehalose 6-phosphate => alpha,alpha-Trehalose. alpha,alpha'-Trehalose 6-phosphate + H2O <=> alpha,alpha-Trehalose + Orthophosphate (R02778, EC 3.1.3.12). Catalysed by trehalose 6-phosphate phosphatase: otsB (RW095_23940).
* alpha-Maltose 1-phosphate => Amylose. alpha-Maltose 1-phosphate + Amylose(n) <=> Orthophosphate + Amylose(n+2) (R09994, EC 2.4.99.16). Catalysed by starch synthase (maltosyl-transferring): RW095_16245.
* Cellobiose => D-Glucose. Cellobiose + H2O <=> 2 D-Glucose (R00306, EC 3.2.1.21). Catalysed by beta-glucosidase: RW095_07050; beta-glucosidase: RW095_18085.
* Cellodextrin => Cellobiose + D-Glucose. Cellodextrin + (n-2) H2O <=> (n-2) D-Glucose + Cellobiose (R02887, EC 3.2.1.21). Catalysed by beta-glucosidase: RW095_07050; beta-glucosidase: RW095_18085.
* Starch <=> Dextrin + Maltose (R02112, EC 3.2.1.1). Catalysed by maltose alpha-D-glucosyltransferase / alpha-amylase: treS (RW095_16240), RW095_21500.
* Maltose => D-Glucose. Maltose + H2O <=> 2 D-Glucose (R00028, EC 3.2.1.20). Catalysed by alpha-glucosidase: RW095_21495.
* Maltose <=> alpha,alpha-Trehalose (R01557, EC 5.4.99.16). Catalysed by maltose alpha-D-glucosyltransferase / alpha-amylase: treS, RW095_21500.
* Maltose => D-Glucose + Amylose. Amylose + n D-Glucose <=> n Maltose (R05196, EC 2.4.1.25). Catalysed by 4-alpha-glucanotransferase: malQ.
* Maltodextrin => Maltose. Maltodextrin + H2O <=> Maltose (R11262, EC 3.2.1.1). Catalysed by maltose alpha-D-glucosyltransferase / alpha-amylase: treS, RW095_21500.
* Sucrose => D-Glucose + D-Fructose. Sucrose + H2O <=> D-Fructose + D-Glucose (R00801, EC 3.2.1.20). Catalysed by alpha-glucosidase: RW095_21495.
* D-Fructose => D-Fructose 6-phosphate. ATP + D-Fructose <=> ADP + D-Fructose 6-phosphate (R00760, EC 2.7.1.4). Catalysed by fructokinase: RW095_36010.
* UDP-glucose => Cellulose. UDP-glucose + Cellulose <=> UDP + Cellulose (R02889, EC 2.4.1.12). Catalysed by cellulose synthase (UDP-forming): bcsA (RW095_18375).
* beta-D-Glucoside => D-Glucose. beta-D-Glucoside + H2O <=> D-Glucose + ROH (R03527, EC 3.2.1.21). Catalysed by beta-glucosidase: RW095_07050; beta-glucosidase: RW095_18085.

Modules complete in this genome
* Trehalose biosynthesis, D-glucose-1P => trehalose (M00565)
* Glycogen biosynthesis, glucose-1P => glycogen/starch (M00854)
